Salmonella enterica subsp. enterica serovar Typhimurium str. D23580
============================================================

Carbohydrate-active enzymes of this genome, by CAZy family (locus or protein name [GenBank protein]).
Taxonomy ID: 568708
Lineage: cellular organisms; Bacteria; Pseudomonadati; Pseudomonadota; Gammaproteobacteria; Enterobacterales; Enterobacteriaceae; Salmonella; Salmonella enterica; Salmonella enterica subsp. enterica; Salmonella enterica subsp. enterica serovar Typhimurium
Glycoside Hydrolases (GH) in 52 proteins; GlycosylTransferases (GT) in 47 proteins; Carbohydrate Esterases (CE) in 3 proteins; Carbohydrate-Binding Modules (CBM) in 8 proteins

GH1 (2): STMMW_30111 [CBG26019.1]; STMMW_37641 [CBG26776.1]
GH3 (2): STMMW_21981 [CBG25205.1]; STMMW_12181 [CBG24230.1]
GH4 (2): STMMW_42491 [CBG27260.1]; STMMW_13231 [CBG24335.1]
GH8 (1): STMMW_36061 [CBG26620.1]
GH13 (4): STMMW_43981 [CBG27408.1]; STMMW_36521 [CBG26665.1]; STMMW_15541 [CBG24566.1]; STMMW_19431 [CBG24952.1]
GH18+CBM5 (1): STMMW_00171 [CBG23036.1]
GH19 (1): STMMW_20101 [CBG25018.1]
GH19+CBM73 (1): STMMW_02391 [CBG23255.1]
GH23 (6): STMMW_45251 [CBG27533.1]; STMMW_28391 [CBG25846.1]; STMMW_17911 [CBG24801.1]; STMMW_25831 [CBG25590.1]; STMMW_41661 [CBG27178.1]; STMMW_30731 [CBG26080.1]
GH23+CBM50+CBM50 (1): STMMW_02591 [CBG23275.1]
GH24 (4): STMMW_03721 [CBG23382.1]; STMMW_10391 [CBG24050.1]; STMMW_26321 [CBG25638.1]; STMMW_35941 (fragment) [CBG26608.1]
GH30 (1): STMMW_43701 [CBG27381.1]
GH31 (3): STMMW_00421 [CBG23060.1]; STMMW_39831 [CBG26996.1]; STMMW_37381 [CBG26751.1]
GH33 (1): STMMW_12591 [CBG24271.1]
GH37 (2): STMMW_35921 [CBG26606.1]; STMMW_17881 [CBG24798.1]
GH43 (1): STMMW_01541 [CBG23170.1]
GH73 (2): STMMW_11901 [CBG24202.1]; STMMW_36511 [CBG26664.1]
GH77 (1): STMMW_35031 [CBG26506.1]
GH90 (1): STMMW_03901 [CBG23400.1]
GH102 (1): STMMW_29511 [CBG25959.1]
GH103 (1): STMMW_27931 [CBG25800.1]
GH104 (1): STMMW_31931 [CBG26197.1]
GH105 (1): STMMW_18941 [CBG24902.1]
GH108 (1): STMMW_00151 [CBG23034.1]
GH127 (1): STMMW_36671 [CBG26680.1]
GH186 (2): STMMW_11581 [CBG24171.1]; STMMW_16171 [CBG24629.1]
GHnc (2): STMMW_37901 [CBG26803.1]; STMMW_12081 [CBG24220.1]
GT1 (1): STMMW_27401 [CBG25747.1]
GT2 (12): STMMW_36951 [CBG26708.1]; STMMW_11591 [CBG24172.1]; STMMW_36081 [CBG26622.1]; STMMW_21181 [CBG25127.1]; STMMW_07811 [CBG23790.1]; STMMW_06241 [CBG23633.1]; STMMW_21161 [CBG25125.1]; STMMW_41541 [CBG27167.1]; STMMW_21431 [CBG25151.1]; STMMW_23221 [CBG25333.1]; STMMW_07771 [CBG23786.1]; STMMW_21471 [CBG25155.1]
GT4 (8): STMMW_37111 [CBG26724.1]; STMMW_21371 [CBG25146.1]; STMMW_21451 [CBG25153.1]; STMMW_37031 [CBG26716.1]; STMMW_37081 [CBG26721.1]; STMMW_21311 [CBG25140.1]; STMMW_21171 [CBG25126.1]; STMMW_07781 [CBG23787.1]
GT5 (1): STMMW_35241 [CBG26527.1]
GT8 (2): STMMW_37071 [CBG26720.1]; STMMW_37061 [CBG26719.1]
GT9 (3): STMMW_37121 [CBG26725.1]; STMMW_37011 [CBG26714.1]; STMMW_37001 [CBG26713.1]
GT19 (1): STMMW_02351 [CBG23251.1]
GT20 (1): STMMW_19111 [CBG24919.1]
GT26 (1): STMMW_39041 [CBG26917.1]
GT28 (1): STMMW_01341 [CBG23150.1]
GT30 (1): STMMW_37131 [CBG26726.1]
GT35 (2): STMMW_35041 [CBG26507.1]; STMMW_35231 [CBG26526.1]
GT51 (4): STMMW_33251 [CBG26328.1]; STMMW_01961 [CBG23212.1]; STMMW_25481 [CBG25555.1]; STMMW_34831 [CBG26486.1]
GT56 (1): STMMW_39021 [CBG26915.1]
GT73 (1): STMMW_37041 [CBG26717.1]
GT83 (1): STMMW_23251 [CBG25336.1]
GT119 (2): STMMW_01331 [CBG23149.1]; STMMW_07041 [CBG23713.1]
GT120 (1): STMMW_39031 [CBG26916.1]
GT121 (1): STMMW_37021 [CBG26715.1]
GTnc (2): STMMW_07821 [CBG23791.1]; STMMW_41101 [CBG27123.1]
CE8 (1): STMMW_08381 [CBG23846.1]
CE9 (1): STMMW_07411 [CBG23750.1]
CE11 (1): STMMW_01401 [CBG23156.1]
CBM34+GH13 (1): STMMW_04711 [CBG23480.1]
CBM48+GH13 (4): STMMW_35261 [CBG26529.1]; STMMW_35271 [CBG26530.1]; STMMW_15551 [CBG24567.1]; STMMW_15531 [CBG24565.1]